Organism: Stenotrophomonas pictorum JCM 9942. Proteins placed by automatic annotation (unreviewed entries).

Sub-pathway: L-valine from pyruvate
Step 1 of 4: acetolactate synthase (EC 2.2.1.6). Genes: ARC78_03685 (A0A0R0ASF4)
  2 pyruvate + H(+) = (2S)-2-acetolactate + CO2 [RHEA:25249]
Step 2 of 4: ketol-acid reductoisomerase (NADP(+)) (EC 1.1.1.86); ketol-acid reductoisomerase [NAD(P)(+)] (EC 1.1.1.383). Genes: ilvC (ARC78_03690, A0A0R0AIB0)
  (2R)-2,3-dihydroxy-3-methylbutanoate + NADP(+) = (2S)-2-acetolactate + NADPH + H(+) [RHEA:22068]
  (2R,3R)-2,3-dihydroxy-3-methylpentanoate + NADP(+) = (S)-2-ethyl-2-hydroxy-3-oxobutanoate + NADPH + H(+) [RHEA:13493]
Step 3 of 4: dihydroxy-acid dehydratase (EC 4.2.1.9). Genes: ilvD (ARC78_13555, A0A0R0A4C5)
  (2R)-2,3-dihydroxy-3-methylbutanoate = 3-methyl-2-oxobutanoate + H2O [RHEA:24809]
  (2R,3R)-2,3-dihydroxy-3-methylpentanoate = (S)-3-methyl-2-oxopentanoate + H2O [RHEA:27694]
Step 4 of 4: branched-chain-amino-acid transaminase (EC 2.6.1.42). Genes: ARC78_02055 (A0A0R0A8S0)
  L-isoleucine + 2-oxoglutarate = (S)-3-methyl-2-oxopentanoate + L-glutamate [RHEA:24801]
  L-valine + 2-oxoglutarate = 3-methyl-2-oxobutanoate + L-glutamate [RHEA:24813]
  L-leucine + 2-oxoglutarate = 4-methyl-2-oxopentanoate + L-glutamate [RHEA:18321]

Pathway: L-valine biosynthesis (amino-acid biosynthesis) in Stenotrophomonas pictorum JCM 9942.
